# Tp3g05710 targets

Organism: Thellungiella parvula
Source: PlantRegMap
Method: promoter scan with the factor's binding motif, no further support

Genes with the motif in their promoter (489):
Tp1g00160, Tp1g01050, Tp1g01640, Tp1g02030, Tp1g02340, Tp1g02440, Tp1g02460, Tp1g03050, Tp1g03060, Tp1g03530, Tp1g03860, Tp1g03880, Tp1g04060, Tp1g04070, Tp1g04330, Tp1g04540, Tp1g04550, Tp1g05420, Tp1g05490, Tp1g05580, Tp1g05800, Tp1g06370, Tp1g06940, Tp1g07100, Tp1g07480,
Tp1g08230, Tp1g09900, Tp1g09980, Tp1g10050, Tp1g10450, Tp1g10720, Tp1g11110, Tp1g11320, Tp1g11350, Tp1g11790, Tp1g12050, Tp1g12060, Tp1g12310, Tp1g12550, Tp1g12930, Tp1g13450, Tp1g13700, Tp1g13750, Tp1g15280, Tp1g16030, Tp1g16180, Tp1g16600, Tp1g16890, Tp1g17020, Tp1g17070,
Tp1g17680, Tp1g18320, Tp1g18370, Tp1g19680, Tp1g20240, Tp1g20250, Tp1g20260, Tp1g20280, Tp1g21010, Tp1g21130, Tp1g21370, Tp1g21380, Tp1g21920, Tp1g22950, Tp1g23640, Tp1g23650, Tp1g24260, Tp1g24640, Tp1g25590, Tp1g26000, Tp1g26540, Tp1g27100, Tp1g27270, Tp1g27360, Tp1g28180,
Tp1g28500, Tp1g29340, Tp1g30280, Tp1g30390, Tp1g31270, Tp1g32200, Tp1g32240, Tp1g33670, Tp1g33910, Tp1g34270, Tp1g34990, Tp1g35840, Tp1g36280, Tp1g37300, Tp1g39320, Tp1g39560, Tp1g39950, Tp1g40080, Tp1g40640, Tp1g40810, Tp1g41750, Tp2g00230, Tp2g00240, Tp2g01390, Tp2g02010,
Tp2g02260, Tp2g02730, Tp2g02740, Tp2g03160, Tp2g03260, Tp2g03760, Tp2g04920, Tp2g06030, Tp2g07170, Tp2g07610, Tp2g07720, Tp2g08780, Tp2g10970, Tp2g11190, Tp2g12170, Tp2g12460, Tp2g12470, Tp2g12990, Tp2g14370, Tp2g15400, Tp2g16010, Tp2g17610, Tp2g18400, Tp2g18930, Tp2g20350,
Tp2g20380, Tp2g21220, Tp2g22190, Tp2g23130, Tp2g24710, Tp2g24770, Tp2g25100, Tp2g25220, Tp2g26090, Tp2g26430, Tp2g26630, Tp2g26640, Tp2g28570, Tp2g28880, Tp2g28930, Tp2g28970, Tp2g29080, Tp2g29100, Tp2g30540, Tp2g30770, Tp3g00100, Tp3g01460, Tp3g01550, Tp3g01720, Tp3g01790,
Tp3g03230, Tp3g04810, Tp3g04820, Tp3g05050, Tp3g05110, Tp3g05480, Tp3g06590, Tp3g07110, Tp3g07280, Tp3g07330, Tp3g07410, Tp3g07680, Tp3g08640, Tp3g08870, Tp3g09070, Tp3g09120, Tp3g09240, Tp3g09250, Tp3g10050, Tp3g10300, Tp3g10310, Tp3g11240, Tp3g11440, Tp3g12510, Tp3g13020,
Tp3g14240, Tp3g14330, Tp3g14870, Tp3g14930, Tp3g14940, Tp3g15540, Tp3g15970, Tp3g16050, Tp3g16550, Tp3g17280, Tp3g17290, Tp3g18290, Tp3g19200, Tp3g19640, Tp3g19810, Tp3g20030, Tp3g20840, Tp3g21290, Tp3g21420, Tp3g21740, Tp3g21750, Tp3g22470, Tp3g22990, Tp3g23430, Tp3g23440,
Tp3g23840, Tp3g24330, Tp3g26870, Tp3g27190, Tp3g29600, Tp3g30720, Tp3g31890, Tp3g32040, Tp3g33390, Tp3g33660, Tp3g33900, Tp3g33940, Tp3g34060, Tp4g00450, Tp4g01650, Tp4g01790, Tp4g01970, Tp4g02040, Tp4g02420, Tp4g02450, Tp4g02690, Tp4g03020, Tp4g03350, Tp4g04090, Tp4g05090,
Tp4g05830, Tp4g07000, Tp4g08370, Tp4g08680, Tp4g10000, Tp4g10590, Tp4g11430, Tp4g12560, Tp4g12830, Tp4g13220, Tp4g13230, Tp4g13700, Tp4g14120, Tp4g14380, Tp4g15640, Tp4g15820, Tp4g18060, Tp4g18080, Tp4g19090, Tp4g20210, Tp4g20510, Tp4g20540, Tp4g21230, Tp4g21360, Tp4g21600,
Tp4g22400, Tp4g24130, Tp4g25350, Tp4g25690, Tp4g25710, Tp4g25990, Tp4g26570, Tp4g26860, Tp4g27930, Tp4g27940, Tp4g28050, Tp4g29290, Tp4g29810, Tp4g29880, Tp5g00490, Tp5g00550, Tp5g00770, Tp5g00890, Tp5g03360, Tp5g03850, Tp5g05370, Tp5g05990, Tp5g06400, Tp5g06620, Tp5g06710,
Tp5g06810, Tp5g06850, Tp5g07110, Tp5g07850, Tp5g08320, Tp5g09960, Tp5g10430, Tp5g10550, Tp5g11090, Tp5g12520, Tp5g12980, Tp5g12990, Tp5g13040, Tp5g13340, Tp5g14120, Tp5g14310, Tp5g14690, Tp5g15180, Tp5g16010, Tp5g16470, Tp5g16820, Tp5g16880, Tp5g16970, Tp5g17200, Tp5g17360,
Tp5g18210, Tp5g19120, Tp5g19410, Tp5g22590, Tp5g22890, Tp5g22900, Tp5g23450, Tp5g24010, Tp5g24500, Tp5g24520, Tp5g24970, Tp5g25460, Tp5g25880, Tp5g27170, Tp5g27280, Tp5g27720, Tp5g28100, Tp5g28270, Tp5g28930, Tp5g29390, Tp5g29570, Tp5g29600, Tp5g29880, Tp5g30170, Tp5g30920,
Tp5g31160, Tp5g31710, Tp5g32180, Tp5g33010, Tp5g33340, Tp5g33660, Tp5g34470, Tp5g34630, Tp5g35690, Tp5g35780, Tp6g01560, Tp6g02760, Tp6g02890, Tp6g02900, Tp6g02920, Tp6g03080, Tp6g03320, Tp6g03570, Tp6g03910, Tp6g04800, Tp6g05870, Tp6g06340, Tp6g06650, Tp6g08040, Tp6g08070,
Tp6g08640, Tp6g12360, Tp6g12390, Tp6g12630, Tp6g12640, Tp6g12870, Tp6g12920, Tp6g13090, Tp6g13100, Tp6g13380, Tp6g14520, Tp6g15320, Tp6g15700, Tp6g16000, Tp6g16050, Tp6g16420, Tp6g17170, Tp6g17220, Tp6g17470, Tp6g17480, Tp6g18160, Tp6g18550, Tp6g19130, Tp6g19450, Tp6g19600,
Tp6g19840, Tp6g20060, Tp6g20080, Tp6g20270, Tp6g21960, Tp6g22620, Tp6g23340, Tp6g23450, Tp6g23950, Tp6g25030, Tp6g25300, Tp6g25660, Tp6g26550, Tp6g26560, Tp6g26660, Tp6g26670, Tp6g27930, Tp6g28180, Tp6g29580, Tp6g30200, Tp6g30330, Tp6g30340, Tp6g31030, Tp6g31890, Tp6g32080,
Tp6g33300, Tp6g35710, Tp6g36310, Tp6g36380, Tp6g37380, Tp6g37460, Tp6g38800, Tp6g38920, Tp6g39090, Tp6g39570, Tp6g40620, Tp6g41230, Tp7g00130, Tp7g00140, Tp7g00290, Tp7g01710, Tp7g01810, Tp7g01940, Tp7g02900, Tp7g03160, Tp7g04020, Tp7g04200, Tp7g07410, Tp7g09140, Tp7g09150,
Tp7g11500, Tp7g11870, Tp7g12010, Tp7g12060, Tp7g12580, Tp7g12900, Tp7g13210, Tp7g13920, Tp7g15360, Tp7g15470, Tp7g16460, Tp7g17330, Tp7g17960, Tp7g18450, Tp7g19310, Tp7g19520, Tp7g19700, Tp7g19720, Tp7g20940, Tp7g22220, Tp7g22240, Tp7g22340, Tp7g22400, Tp7g22580, Tp7g22590,
Tp7g22840, Tp7g23120, Tp7g23420, Tp7g23480, Tp7g23650, Tp7g23750, Tp7g24670, Tp7g24790, Tp7g24810, Tp7g25040, Tp7g25840, Tp7g26660, Tp7g26920, Tp7g27010, Tp7g27190, Tp7g27670, Tp7g28870, Tp7g29180, Tp7g29210, Tp7g29550, Tp7g29740, Tp7g29910, Tp7g30270, Tp7g31400, Tp7g32050,
Tp7g32320, Tp7g32500, Tp7g33010, Tp7g33050, Tp7g33600, Tp7g34300, Tp7g35120, Tp7g35430, Tp7g35770, Tp7g36880, Tp7g37290, Tp7g37410, Tp7g37420, Tp7g37480
